FAD biosynthesis in Rhizobium gallicum bv. gallicum R602sp

Class: Cofactor biosynthesis. Proteins placed by automatic annotation (unreviewed entries).

Sub-pathway: FAD from FMN
Step 1 of 1: FAD synthase (EC 2.7.7.2); riboflavin kinase (EC 2.7.1.26). Genes: ribF (RGR602_CH00889, A0A0B4X0E1)
  FMN + ATP + H(+) = FAD + diphosphate [RHEA:17237]
  riboflavin + ATP = FMN + ADP + H(+) [RHEA:14357]
